# Lipid metabolism > glycerolipid synthesis > phosphatidylglycerol

Organism: Arabidopsis thaliana
Source: MapMan bin assignment (Mercator4 X4, Ensembl Plants 39)

Lipid metabolism > glycerolipid synthesis > phosphatidylglycerol > CDP-diacylglycerol synthase (4):
AT4G26770, CDS2, CDS4, CDS5

Lipid metabolism > glycerolipid synthesis > phosphatidylglycerol > phosphatidylglycerophosphate synthase (1):
- PGPS2 (phosphatidylglycerolphosphate synthase 2)

Lipid metabolism > glycerolipid synthesis > phosphatidylglycerol > phosphatidylglycerophosphate phosphatase (1):
AT3G58830

Identifier: 5.2.5
Parent bin: Lipid metabolism > glycerolipid synthesis
Child terms with annotated genes: Lipid metabolism > glycerolipid synthesis > phosphatidylglycerol > CDP-diacylglycerol synthase (4); Lipid metabolism > glycerolipid synthesis > phosphatidylglycerol > phosphatidylglycerophosphate synthase (1); Lipid metabolism > glycerolipid synthesis > phosphatidylglycerol > phosphatidylglycerophosphate phosphatase (1)
